Gut microbiome atlas model msp_1841: Pyruvate metabolism
Organism: unclassified Alistipes (metagenomic species pangenome msp_1841)
9 reactions.
The model file names no subsystems; reactions are grouped by the subsystem or pathway that their identifiers have in BiGG, VMH, KEGG or MetaCyc, so a group may be only a fragment of its pathway.

1. (S)-Malate:NADP+ oxidoreductase(oxaloacetate-decarboxylating) (rxn00159), EC 1.1.1.38, 1.1.1.39, 1.1.1.40, 4.1.1.3
   NAD + L-Malate <-> NADH + CO2 + Pyruvate  (cytosol)

2. ATP:pyruvate,water phosphotransferase (rxn00147), EC 2.7.9.2
   H2O + ATP + Pyruvate -> Phosphate + AMP + Phosphoenolpyruvate + H+  (cytosol)

3. ATP:pyruvate,orthophosphate phosphotransferase (rxn00151), EC 2.7.9.1
   PPi + AMP + Phosphoenolpyruvate -> ATP + Phosphate + Pyruvate + H+  (cytosol)

4. (S)-Malate:NADP+ oxidoreductase(oxaloacetate-decarboxylating) (rxn00161), EC 1.1.1.38, 1.1.1.39, 1.1.1.40, 4.1.1.3
   NADP + L-Malate <-> NADPH + CO2 + Pyruvate  (cytosol)

5. (R)-Lactate:NAD+ oxidoreductase (rxn00500), EC 1.1.1.28
   NADH + Pyruvate + H+ -> NAD + D-Lactate  (cytosol)

6. NTP:pyruvate O2-phosphotransferase (rxn01667), EC 2.7.1.40
   Phosphoenolpyruvate + NDP -> Pyruvate + NTP  (cytosol)

7. Oxaloacetate carboxy-lyase (rxn00162), EC 4.1.1.3
   Oxaloacetate + H+ -> CO2 + Pyruvate  (cytosol)

8. Acetyl-CoA hydrolase (rxn00170), EC 3.1.2.1
   H2O + Acetyl-CoA -> CoA + Acetate + H+  (cytosol)

9. S-(2-Hydroxyacyl)glutathione hydrolase (rxn01274), EC 3.1.2.6
   H2O + (R)-S-Lactoylglutathione -> GSH + H+ + D-Lactate  (cytosol)